Organism: Salvia hispanica

Inferred computationally, by protein orthology, from the curated rice pathway; names of forms and residue numbers follow that pathway's proteins.

Steps (the source gives no order):

(1) trans-zeatin+UDP-D-glucose->trans-zeatin-7-N-glucoside+UDP
Reaction: trans-zeatin + UDP-Glc -> trans-zeatin-7-N-glucoside + UDP
Takes place in: cytosol
Where:
  UDP-Glc = UDP-alpha-D-glucose(2-)

(2) dihydrozeatin+UDP-D-glucose->dihydrozeatin-7-N-dihydrozeatin+UDP
Reaction: dihydrozeatin + UDP-Glc -> dihydrozeatin-7-N-dihydrozeatin + UDP
Takes place in: cytosol

(3) isopentenyladenine+UDP-D-glucose->isopentenyladenine-7-N-glucoside+UDP
Reaction: isopentenyladenine + UDP-Glc -> isopentenyladenine-7-N-glucoside + UDP
Takes place in: cytosol
Where:
  isopentenyladenine = N(6)-dimethylallyladenine

(4) benzyladenine+UDP-D-glucose->benzyladenine-7-N-glucoside+UDP
Reaction: benzyladenine + UDP-Glc -> benzyladenine-7-N-glucoside + UDP
Takes place in: cytosol
Where:
  benzyladenine = N-benzyladenine

(5) kinetin+UDP-D-glucose->kinetin-7-N-glucoside+UDP
Reaction: kinetin + UDP-Glc -> kinetin-7-N-glucoside + UDP
Takes place in: cytosol

(6) cis-zeatin+UDP-D-glucose->cis-zeatin-7-N-glucoside+UDP
Reaction: cis-zeatin + UDP-Glc -> cis-zeatin-7-N-glucoside + UDP
Takes place in: cytosol
Catalyst: UDP glucosyltransferase, hexosyltransferase activity (EC 2.4.1)
Where:
  UDP glucosyltransferase = any of g7196, g23154

(7) trans-zeatin-O-glucoside+UDP-D-glucose->trans-zeatin-O-glucoside-7-N-glucoside+UDP
Reaction: trans-zeatin-O-glucoside + UDP-Glc -> trans-zeatin-O-glucoside-7-N-glucoside + UDP
Takes place in: cytosol

Members (2): g23154, g7196

Pathway: Cytokinins 7-N-glucoside biosynthesis
Plant Reactome R-SHI-1119292; GO: cytokinin biosynthetic process (GO:0009691)

Parent pathway: Hormone signaling, transport, and metabolism